A KEGG organism pathway
Organism: Selenomonas timonae (Prokaryotes > Bacteria > other Bacillota > Selenomonas)
Genes are placed on KEGG's reference pathway by orthology. The organism may not use every step.
Only part of this genome's gene assignments is listed here.

Reactions
  L-Glutamate <=> Ammonia + 2-Oxoglutarate. L-Glutamate + NADP+ + H2O <=> 2-Oxoglutarate + Ammonia + NADPH + H+ (R00248, EC 1.4.1.4). Catalysed by glutamate dehydrogenase (NADP+): gdhA (H1B31_08500).
  L-Glutamine => Ammonia + L-Glutamate. L-Glutamine + H2O <=> L-Glutamate + Ammonia (R00256, EC 6.3.5.5). Catalysed by carbamoyl-phosphate synthase large subunit: carB (H1B31_08625); carbamoyl-phosphate synthase small subunit: carA (H1B31_08620).
  L-Glutamine => Carbamoyl phosphate. 2 ATP + L-Glutamine + HCO3- + H2O <=> 2 ADP + Orthophosphate + L-Glutamate + Carbamoyl phosphate (R00575, EC 6.3.5.5). Catalysed by carbamoyl-phosphate synthase large subunit: carB; carbamoyl-phosphate synthase small subunit: carA.
  L-Glutamine => D-Glucosamine 6-phosphate. L-Glutamine + D-Fructose 6-phosphate <=> L-Glutamate + D-Glucosamine 6-phosphate (R00768, EC 2.6.1.16). Catalysed by glutamine---fructose-6-phosphate transaminase (isomerizing): glmS (H1B31_08520).
  Pyruvate => L-Alanine. L-Alanine + NAD+ + H2O <=> Pyruvate + Ammonia + NADH + H+ (R00396, EC 1.4.1.1). Catalysed by alanine dehydrogenase: ald (H1B31_00005), ald (H1B31_11285).
  N-(L-Arginino)succinate => Fumarate. N-(L-Arginino)succinate <=> Fumarate + L-Arginine (R01086, EC 4.3.2.1). Catalysed by argininosuccinate lyase: argH (H1B31_09475).

This pathway is Alanine, aspartate and glutamate metabolism - Selenomonas timonae.
KEGG pathway stim00250
Class: Metabolism > Amino acid metabolism
